Type II secretion/Type IV pili in Proteus mirabilis HI4320

Genome GCF_000069965.1 (Gammaproteobacteria); 13 of 27 orthologous groups present.

- FimT, Type IV pilus assembly protein FimT or FimU (COG4970): PMI_RS11450 (WP_012368318.1, 159 aa)
- GspD, Type II/type III secretion systems/type IV pilus secretin GspD/PulD/PilQ/YscC/InvG/EscC/HrcC,GspD/ SctC family (COG1450): PMI_RS13285 (WP_012368475.1, 571 aa)
- GspE, Type II secretion system/type IV pilus assembly ATPase GspE/PulE/PilB (COG2804): PMI_RS10105 (WP_004250359.1, 367 aa)
- GspF, Type II secretion system/type IV pilus membrane platform protein GspF/PulF/PilC (COG1459): PMI_RS10110 (WP_012368229.1, 399 aa)
- GspL, Type II secretion system/type IV pilus alignment protein GspL/PulL/PilM (COG4972): PMI_RS14950 (WP_012368593.1, 274 aa)
- GspM, Type II secretion system/type IV pilus alignment protein GspM/PulM/PilN (COG3166): PMI_RS14955 (WP_012368594.1, 199 aa)
- GspO, Type II secretion system/type IV prepilin peptidase GspO/PulO/PilD (COG1989): PMI_RS01635 (WP_012367560.1, 210 aa)
- GspS, Type II secretion system pilotin GspS/PulS/OutS/YacC (COG6002): PMI_RS00765 (WP_004245041.1, 116 aa)
- ComE, Type II secretion system/DNA uptake membrane channel ComE/HofQ (COG4796): PMI_RS14965 (WP_004246639.1, 371 aa)
- PulJ, Type II secretion system protein PulJ/XcpW (COG4795): PMI_RS11445 (WP_004249492.1, 212 aa)
- PilA, Type IV pilus major pilin PilA (COG4969): PMI_RS10100 (WP_012368228.1, 147 aa)
- PilF, Type IV pilus assembly pilotin PilF, contains TPR repeats (COG3063): PMI_RS09115 (WP_004243824.1, 144 aa), PMI_RS10350 (WP_012368245.1, 1091 aa)
- PilT, Type IV pilus retraction ATPase PilT/PilU (COG2805): PMI_RS01610 (WP_017628337.1, 339 aa)
Not found in this genome: EpsS (COG6003), GspC (COG3031), GspN (COG6001), GspO (COG2165), PilO (COG3167), FimV (COG3170), PilE (COG4968), PilJ (COG6004), PilV (COG4967), PilW (COG4966), PilX (COG4726), PilY1 (COG3419), PilX2 (COG6006), PilY2 (COG6005)
